Organism: Synechocystis sp. PCC 6803

Inferred computationally, by protein orthology, from the curated rice pathway; names of forms and residue numbers follow that pathway's proteins.

Steps (the source gives no order):

1. Conversion of L-Gln to L-Glu catalyzed by NADH-GOGAT
Inputs: NADH + H+ + 2OG + L-Gln
Outputs: NAD+ + L-Glu
Takes place in: plastid stroma
Enzyme or catalyst: gltB [chloroplast stroma], glutamate synthase (NADH) activity (EC 1.4.1.14)
Where:
  2OG = 2-oxoglutarate(2-)
  L-Gln = L-glutamine zwitterion
  L-Glu = L-glutamate(1-)

2. Conversion of L-Gln to L-Glu catalyzed by Fd-GOGAT
Inputs: 2OG + a reduced ferredoxin + L-Gln
Outputs: an oxidized ferredoxin + L-Glu
Takes place in: plastid stroma
Enzyme or catalyst: gltS [chloroplast stroma], glutamate synthase (ferredoxin) activity (EC 1.4.7.1)

Genes (2): gltB, gltS

These steps make up the pathway: Ammonia assimilation cycle
Plant Reactome R-SPC-1119443; GO: ammonia assimilation cycle (GO:0019676)

Part of: Inorganic nutrients metabolism